Nutrient uptake > phosphorus assimilation > phosphate uptake > phosphate transporter (PHO1)
Solanum tuberosum, MapMan bin assignment (PLAZA 5.0)

Identifier: 25.3.2.2
Parent bin: Nutrient uptake > phosphorus assimilation > phosphate uptake

Genes assigned to this bin (5):
- LOC102581109 (phosphate transporter PHO1)
- LOC102588577 (phosphate transporter PHO1 homolog 10)
- LOC102597767 (phosphate transporter PHO1 homolog 10-like)
- PGSC0003DMG400001430
- PGSC0003DMG400025127
